Fatty acid biosynthesis in Ditibartonella choladocola

Class: Lipid metabolism. Proteins placed by automatic annotation (unreviewed entries).

Member: enoyl-[acyl-carrier-protein] reductase (NADH) (EC 1.3.1.9). Genes: BBC0122_003020 (A0A1U9MFF4), BBC0122_007020 (A0A1U9MGS2)
  a 2,3-saturated acyl-[ACP] + NAD(+) = a (2E)-enoyl-[ACP] + NADH + H(+) [RHEA:10240]
Member: beta-ketoacyl-[acyl-carrier-protein] synthase III (EC 2.3.1.180). Genes: fabH (BBC0122_010380, A0A1U9MHG4)
  malonyl-[ACP] + acetyl-CoA + H(+) = 3-oxobutanoyl-[ACP] + CO2 + CoA [RHEA:12080]
Member: 3-hydroxyacyl-[acyl-carrier-protein] dehydratase (EC 4.2.1.59); trans-2-decenoyl-[acyl-carrier-protein] isomerase (EC 5.3.3.14). Genes: fabA (BBC0122_003040, A0A1U9MFK6)
  a (3R)-hydroxyacyl-[ACP] = a (2E)-enoyl-[ACP] + H2O [RHEA:13097]
  (3R)-hydroxydecanoyl-[ACP] = (2E)-decenoyl-[ACP] + H2O [RHEA:41860]
  (2E)-decenoyl-[ACP] = (3Z)-decenoyl-[ACP] [RHEA:23568]
Member: 3-oxoacyl-[acyl-carrier-protein] reductase (EC 1.1.1.100). Genes: BBC0122_008700 (A0A1U9MGL9)
  a (3R)-hydroxyacyl-[ACP] + NADP(+) = a 3-oxoacyl-[ACP] + NADPH + H(+) [RHEA:17397]
Member: beta-ketoacyl-[acyl-carrier-protein] synthase I (EC 2.3.1.41); beta-ketoacyl-[acyl-carrier-protein] synthase II (EC 2.3.1.179). Genes: BBC0122_008720 (A0A1U9MGY5)
  a fatty acyl-[ACP] + malonyl-[ACP] + H(+) = a 3-oxoacyl-[ACP] + holo-[ACP] + CO2 [RHEA:22836]
  (9Z)-hexadecenoyl-[ACP] + malonyl-[ACP] + H(+) = 3-oxo-(11Z)-octadecenoyl-[ACP] + holo-[ACP] + CO2 [RHEA:55040]
Other members. Genes: acpP (BBC0122_008710, A0A1U9MGA0), BBC0122_013160 (A0A1U9MHK7)
